Organism: Zea mays Ki3
Source: MaizeGDB_E2P2_Ki3 E2P2 pathway table (computationally predicted pathway/genome database)

Steps:
1. ATP + β-D-fructofuranose 6-phosphate => H+ + ADP + β-D-fructofuranose 1,6-bisphosphate (EC 2.7.1.11)
   enzyme: 6-phosphofructokinase, encoded by Zm00029ab005510, Zm00029ab042430, Zm00029ab050140, Zm00029ab102380, Zm00029ab124440, Zm00029ab130740, Zm00029ab159230, Zm00029ab178950, Zm00029ab180380, Zm00029ab284370, Zm00029ab298140, Zm00029ab307460, Zm00029ab349460, Zm00029ab352470, Zm00029ab365350, Zm00029ab392940, Zm00029ab406990, Zm00029ab443900
2. β-D-fructofuranose 6-phosphate + diphosphate => H+ + phosphate + β-D-fructofuranose 1,6-bisphosphate (EC 2.7.1.90)
   enzyme: diphosphate--fructose-6-phosphate 1-phosphotransferase, encoded by Zm00029ab044510, Zm00029ab055890, Zm00029ab195610, Zm00029ab263110, Zm00029ab293840, Zm00029ab324010, Zm00029ab336870, Zm00029ab368050, Zm00029ab386840, Zm00029ab387670, Zm00029ab398300, Zm00029ab398320, Zm00029ab413240
3. β-D-fructofuranose 1,6-bisphosphate <=> glycerone phosphate + D-glyceraldehyde 3-phosphate (EC 4.1.2.13)
   enzyme: fructose-bisphosphate aldolase, encoded by Zm00029ab064360, Zm00029ab130030, Zm00029ab149390, Zm00029ab164430, Zm00029ab177940, Zm00029ab203240, Zm00029ab207900, Zm00029ab218290, Zm00029ab284090, Zm00029ab350020, Zm00029ab380860, Zm00029ab403230, Zm00029ab425800
   follows step 1
4. glycerone phosphate <=> D-glyceraldehyde 3-phosphate (EC 5.3.1.1)
   enzyme: triose-phosphate isomerase, encoded by Zm00029ab018600, Zm00029ab106730, Zm00029ab128020, Zm00029ab272350, Zm00029ab316160, Zm00029ab334990, Zm00029ab351090, Zm00029ab361030, Zm00029ab383490
5. D-glyceraldehyde 3-phosphate + phosphate + NAD+ <=> H+ + 3-phospho-D-glyceroyl phosphate + NADH (EC 1.2.1.12)
   enzyme: glyceraldehyde-3-phosphate dehydrogenase (phosphorylating), encoded by Zm00029ab016110, Zm00029ab054640, Zm00029ab082550, Zm00029ab179530, Zm00029ab190480, Zm00029ab214760, Zm00029ab241580, Zm00029ab256230, Zm00029ab272980, Zm00029ab443370, Zm00029ab443420
   follows step 3
6. 3-phospho-D-glyceroyl phosphate + ADP <=> 3-phospho-D-glycerate + ATP (EC 2.7.2.3)
   enzyme: phosphoglycerate kinase, encoded by Zm00029ab048880, Zm00029ab094190, Zm00029ab155800, Zm00029ab155820, Zm00029ab241490, Zm00029ab305630, Zm00029ab367850
7. D-glyceraldehyde 3-phosphate + NADP+ + H2O => 2 H+ + 3-phospho-D-glycerate + NADPH (EC 1.2.1.9)
   enzyme: glyceraldehyde-3-phosphate dehydrogenase (NADP(+)), encoded by Zm00029ab112440, Zm00029ab117160, Zm00029ab125710, Zm00029ab151420, Zm00029ab185990, Zm00029ab187030, Zm00029ab290550, Zm00029ab357450
   follows step 4
8. 3-phospho-D-glycerate <=> 2-phospho-D-glycerate (EC 5.4.2.12)
   enzyme: phosphoglycerate mutase (2,3-diphosphoglycerate-independent), encoded by Zm00029ab016100, Zm00029ab142570, Zm00029ab154830, Zm00029ab384680, Zm00029ab428400
   follows step 6
9. 2-phospho-D-glycerate <=> phosphoenolpyruvate + H2O (EC 4.2.1.11)
   enzyme: phosphopyruvate hydratase, encoded by Zm00029ab012100, Zm00029ab023600, Zm00029ab027460, Zm00029ab070660, Zm00029ab082430, Zm00029ab215470, Zm00029ab283610, Zm00029ab326290, Zm00029ab373680, Zm00029ab394220, Zm00029ab414880, Zm00029ab422130
10. H+ + phosphoenolpyruvate + ADP => pyruvate + ATP (EC 2.7.1.40)
   enzyme: pyruvate kinase, encoded by Zm00029ab024500, Zm00029ab053740, Zm00029ab062350, Zm00029ab067960, Zm00029ab133060, Zm00029ab163350, Zm00029ab174360, Zm00029ab203640, Zm00029ab315700, Zm00029ab407160, Zm00029ab423790, Zm00029ab452880

Genes (108): Zm00029ab005510, Zm00029ab042430, Zm00029ab050140, Zm00029ab102380, Zm00029ab124440, Zm00029ab130740, Zm00029ab159230, Zm00029ab178950, Zm00029ab180380, Zm00029ab284370, Zm00029ab298140, Zm00029ab307460, Zm00029ab349460, Zm00029ab352470, Zm00029ab365350, Zm00029ab392940, Zm00029ab406990, Zm00029ab443900, Zm00029ab044510, Zm00029ab055890, Zm00029ab195610, Zm00029ab263110, Zm00029ab293840, Zm00029ab324010, Zm00029ab336870, Zm00029ab368050, Zm00029ab386840, Zm00029ab387670, Zm00029ab398300, Zm00029ab398320, Zm00029ab413240, Zm00029ab064360, Zm00029ab130030, Zm00029ab149390, Zm00029ab164430, Zm00029ab177940, Zm00029ab203240, Zm00029ab207900, Zm00029ab218290, Zm00029ab284090, Zm00029ab350020, Zm00029ab380860, Zm00029ab403230, Zm00029ab425800, Zm00029ab018600, Zm00029ab106730, Zm00029ab128020, Zm00029ab272350, Zm00029ab316160, Zm00029ab334990, Zm00029ab351090, Zm00029ab361030, Zm00029ab383490, Zm00029ab016110, Zm00029ab054640, Zm00029ab082550, Zm00029ab179530, Zm00029ab190480, Zm00029ab214760, Zm00029ab241580, Zm00029ab256230, Zm00029ab272980, Zm00029ab443370, Zm00029ab443420, Zm00029ab048880, Zm00029ab094190, Zm00029ab155800, Zm00029ab155820, Zm00029ab241490, Zm00029ab305630, Zm00029ab367850, Zm00029ab112440, Zm00029ab117160, Zm00029ab125710, Zm00029ab151420, Zm00029ab185990, Zm00029ab187030, Zm00029ab290550, Zm00029ab357450, Zm00029ab016100, Zm00029ab142570, Zm00029ab154830, Zm00029ab384680, Zm00029ab428400, Zm00029ab012100, Zm00029ab023600, Zm00029ab027460, Zm00029ab070660, Zm00029ab082430, Zm00029ab215470, Zm00029ab283610, Zm00029ab326290, Zm00029ab373680, Zm00029ab394220, Zm00029ab414880, Zm00029ab422130, Zm00029ab024500, Zm00029ab053740, Zm00029ab062350, Zm00029ab067960, Zm00029ab133060, Zm00029ab163350, Zm00029ab174360, Zm00029ab203640, Zm00029ab315700, Zm00029ab407160, Zm00029ab423790, Zm00029ab452880

Pathway name: glycolysis IV (plant cytosol)

Identifier: PWY-1042
Synonyms: glycolysis 4
Pathway class: Glycolysis
Linked pathways: β-D-fructofuranose 6-phosphate -> sucrose degradation III (sucrose invertase)
Evidence in the reference record: computational

Summary (from the reference record of this pathway):
General Background Glycolysis, which was first studied as a pathway for the utilization of glucose, is one of the components of central metabolism, the other two being the pentose phosphate pathway and the TCA cycle II (plants and fungi). As such, its functioning is essential under all conditions of growth because it produces six (β-D-glucose 6-phosphate, β-D-fructofuranose 6-phosphate, glycerone phosphate, 3-phospho-D-glycerate, phosphoenolpyruvate, and pyruvate) of the 13 precursor metabolites that are the starting materials for the biosynthesis of building blocks for macromolecules and other needed small molecules. Glycolysis can be found, if at least in part, in all organisms. Glycolysis has evolved as a catabolic anaerobic pathway that fulfills two essential functions: i) it oxidizes hexoses to generate ATP, reductants and pyruvate, and ii) it is an amphibolic pathway (pathway that involves both catabolism and anabolism) because it can reversibly produce hexoses from various low-molecular weight molecules. Because various degradation pathways feed into glycolysis at many different points, glycolysis or portions of it run in the forward or reverse direction, depending on the carbon source being utilized, in order to satisfy the cell's need for precursor metabolites. This switching of direction is possible because all but two of the enzymatic reactions comprising glycolysis are reversible, and the conversions catalyzed by the two exceptions are rendered functionally reversible by other enzymes (fructose-1,6-bisphosphatase I and phosphoenolpyruvate synthetase) that catalyze different irreversible reactions flowing in the opposite direction. About This Pathway In plants, glycolysis is the predominant pathway fueling respiration (see TCA cycle I (prokaryotic)) because, unlike animal mitochondria, plant mitochondria rarely respire fatty acids. In plants, this pathway occurs in two different subcellular locations: the cytosol and plastids, which are the sites of sucrose degradation III (sucrose invertase) and starch degradation I, respectively. Whereas the plastidic glycolysis pathway (see glycolysis I (from glucose 6-phosphate)) is identical to the conventional microbial glycolysis, the cytosolic pathway (i.e. this pathway) is slightly modified. These pathways can interact with one another though the action of highly selective transporters present in the inner plastid envelope. In chloroplasts in the dark, as well as in plastids of non-photosynthetic tissues, the primary function of glycolysis I (from glucose 6-phosphate) is the degradation of starch to generate carbon skeletons, reductants and ATP for anabolic pathways such as that of fatty acid biosynthesis initiation I via pyruvate decarboxylation to acetyl CoA. In the cytosol, the same products are generated from the degradation of sucrose. In the cytosol, there are two alternative reactions to the plastidic pathway: EC 2.7.1.90 and EC 1.2.1.9. The former represents an alternative to EC 2.7.1.11; this reaction utilizes diphosphate rather than ATP to convert β-D-fructofuranose 6-phosphate to β-D-fructofuranose 1,6-bisphosphate. The plant cytosol lacks soluble inorganic alkaline pyrophosphatases (PPiases) and, consequently, contains higher concentrations of diphosphate (up to 0.3 mM ). It has been proposed that the utilization of pyrophosphate rather than that of ATP in glycolysis is favored under nutritional Pi deprivation or oxygen deficiency [PMID 15012287]. The latter reaction, EC 1.2.1.9, provides a bypass between D-glyceraldehyde 3-phosphate and 3-phospho-D-glycerate, which allows for their conversion without phosphorylation by a non-phosphorylating glyceraldehyde 3-P dehydrogenase [PMID 15012287, 16927206]. This reaction produces NADPH but not ATP.
